Pathway: Teichoic acid biosynthesis - Nostoc sp. CENA543
KEGG pathway noe00552
Organism: Nostoc sp. CENA543 (Prokaryotes > Bacteria > Cyanobacteriota > Nostoc)
Projected from a reference pathway through KEGG orthologs, so not all of it need apply to this organism.
Class: Metabolism > Glycan biosynthesis and metabolism

Teichoic acids (TAs) are a class of cell surface glycopolymers found in the cell wall of Gram-positive bacteria. They are anionic polymers consisting of glycerol phosphate (GroP) or ribitol phosphate (RboP) repeat units linked by phosphodiester bonds. There are two types of teichoic acids: wall teichoic acid (WTA), which is attached to peptidoglycan by a disaccharide linkage unit, and lipoteichoic acid (LTA), which is attached to the plasma membrane by the Glc-DAG anchor. The repat units of both WTA and LTA may further be modified by glycosyl residues and/or D-alanine esters, generating structural variations.

Reactions
di-trans,poly-cis-Undecaprenyl diphosphate => di-trans,poly-cis-Undecaprenyl phosphate. di-trans,poly-cis-Undecaprenyl diphosphate + H2O <=> di-trans,poly-cis-Undecaprenyl phosphate + Orthophosphate (R05627, EC 3.6.1.27). Catalysed by undecaprenyl-diphosphatase: CLI64_12580.
UDP-N-acetyl-D-glucosamine + di-trans,poly-cis-Undecaprenyl phosphate => N-Acetyl-alpha-D-glucosaminyl-diphospho-ditrans,octacis-undecaprenol. UDP-N-acetyl-D-glucosamine + di-trans,poly-cis-Undecaprenyl phosphate <=> N-Acetyl-alpha-D-glucosaminyl-diphospho-ditrans,octacis-undecaprenol + UMP (R12859, EC 2.7.8.33). Catalysed by UDP-GlcNAc:undecaprenyl-phosphate/decaprenyl-phosphate GlcNAc-1-phosphate transferase: CLI64_05645, CLI64_23520.
N-Acetyl-alpha-D-glucosaminyl-diphospho-ditrans,octacis-undecaprenol + UDP-N-acetyl-D-mannosamine => N-Acetyl-beta-D-mannosaminyl-(1->4)-N-acetyl-alpha-D-glucosaminyl-diphospho-ditrans,octacis-undecaprenol. UDP-N-acetyl-D-mannosamine + N-Acetyl-alpha-D-glucosaminyl-diphospho-ditrans,octacis-undecaprenol <=> N-Acetyl-beta-D-mannosaminyl-(1->4)-N-acetyl-alpha-D-glucosaminyl-diphospho-ditrans,octacis-undecaprenol + UDP (R06129, EC 2.4.1.187). Catalysed by N-acetylglucosaminyldiphosphoundecaprenol N-acetyl-beta-D-mannosaminyltransferase: CLI64_25745.

Other genes on the map
CLI64_17515: transcriptional regulator [K01005; EC 2.7.8.-]
CLI64_23765: LytR family transcriptional regulator [K01005; EC 2.7.8.-]

Compounds on the reference map, across all species
UDP-N-acetyl-alpha-D-glucosamine; Choline; D-Alanine; CDP-choline; Phosphatidylglycerol; CDP-glycerol; Choline phosphate; 1,2-Diacyl-sn-glycerol; CDP-ribitol; di-trans,poly-cis-Undecaprenyl diphosphate; UDP-2-acetamido-4-dehydro-2,6-dideoxyglucose; di-trans,poly-cis-Undecaprenyl phosphate; N-Acetyl-beta-D-mannosaminyl-(1->4)-N-acetyl-alpha-D-glucosaminyl-diphospho-ditrans,octacis-undecaprenol; UDP-D-glucose; UDP-D-galactose; UDP-N-acetyl-D-glucosamine; UDP-N-acetyl-D-galactosamine; UDP-N-acetyl-D-mannosamine; beta-GlcNAc-P-undecaprenol; N-Acetyl-alpha-D-glucosaminyl-diphospho-ditrans,octacis-undecaprenol; 4-O-[(2R)-1-Glycerophospho]-N-acetyl-beta-D-mannosaminyl-(1->4)-N-acetyl-alpha-D-glucosaminyl-diphospho-ditrans,octacis-undecaprenol; PolyGroP-WTA; alpha-Glycosylated WTA; Und-PP-GlcNAc-ManNAc-GroP-RboP; PolyRboP-WTA; beta-Glycosylated WTA; (Ala)1 (Glc)1 (GlcNAc)1 (Gro)1 (ManNAc)1 (Rib-ol)2 (*)1 (P)3 (PP-Und)1; (GlcNAc)1 (Gro)2 (ManNAc)1 (P)2 (PP-Und)1; (GlcNAc)1 (Gro)2 (ManNAc)1 (Rib-ol)1 (*)1 (P)3 (PP-Und)1; alpha-O-GlcNAcylated WTA; (Ala)1 (GlcNAc)2 (Gro)2 (ManNAc)1 (Rib-ol)1 (*)1 (P)3 (PP-Und)1; beta-O-GlcNAcylated WTA; (Ala)1 (GlcNAc)2 (Gro)2 (ManNAc)1 (Rib-ol)1 (*)1 (P)3 (PP-Und)1; (GlcNAc)2 (Gro)2 (ManNAc)1 (Rib-ol)1 (*)1 (P)3 (PP-Und)1; (Ala)1 (GlcNAc)2 (Gro)2 (ManNAc)1 (Rib-ol)1 (*)1 (P)3 (PP-Und)1; (Ala)1 (Glc)1 (GlcNAc)1 (Gro)2 (ManNAc)1 (*)1 (P)2 (PP-Und)1; beta-Glc-DAG; Glc2-DAG; GroP-Glc2DAG; Polyglycerolphosphate lipoteichoic acid; (DAG)1 (Glc)2 (GlcNAc)1 (Gro)2 (*)1 (P)2; (Ala)1 (DAG)1 (Glc)2 (GlcNAc)1 (Gro)2 (*)1 (P)2; alpha-Glc-DAG; GalGlc-DAG; GroP-Gal-Glc-DAG; Polyglycerolphosphate lipoteichoic acid; Und-P-Gal; (DAG)1 (Gal)2 (Glc)1 (Gro)2 (*)1 (P)2; (Ala)1 (DAG)1 (Gal)2 (Glc)1 (Gro)2 (*)1 (P)2; UDP-AATGal; (FucNAc4N)1 (PP-Und)1; (FucNAc4N)1 (Glc)1 (PP-Und)1; (FucNAc4N)1 (Glc)1 (Rib-ol)1 (P)1 (PP-Und)1; (FucNAc4N)1 (GalNAc)1 (Glc)1 (Rib-ol)1 (P)1 (PP-Und)1; (FucNAc4N)1 (GalNAc)2 (Glc)1 (Rib-ol)1 (P)1 (PP-Und)1; (Cho)1 (FucNAc4N)1 (GalNAc)2 (Glc)1 (Rib-ol)1 (P)2 (PP-Und)1; (Cho)2 (FucNAc4N)1 (GalNAc)2 (Glc)1 (Rib-ol)1 (P)3 (PP-Und)1; (Cho)4 (FucNAc4N)2 (GalNAc)4 (Glc)2 (Rib-ol)2 (*)1 (P)6 (PP-Und)1; (Cho)4 (DAG)1 (FucNAc4N)2 (GalNAc)4 (Glc)3 (Rib-ol)2 (*)1 (P)6

Related pathways
Glycerolipid metabolism; Terpenoid backbone biosynthesis
